MapMan bin: Nutrient uptake > nitrogen assimilation > nitrate assimilation
Species: Beta vulgaris
Database: MapMan bin assignment (PLAZA 5.0)
Identifier: 25.1.3
Parent bin: Nutrient uptake > nitrogen assimilation
Child terms with annotated genes: Nutrient uptake > nitrogen assimilation > nitrate assimilation > nitrate reductase (1); Nutrient uptake > nitrogen assimilation > nitrate assimilation > nitrite reductase (1)

Nutrient uptake > nitrogen assimilation > nitrate assimilation > nitrate reductase (1):
EL10Ac1g00033

Nutrient uptake > nitrogen assimilation > nitrate assimilation > nitrite reductase (1):
EL10Ac4g08164
